UMP biosynthesis via de novo pathway in Dyadobacter soli

Class: Pyrimidine metabolism. Proteins placed by automatic annotation (unreviewed entries).

Sub-pathway: (S)-dihydroorotate from bicarbonate
Step 1 of 3: carbamoyl-phosphate synthase (glutamine-hydrolyzing) (EC 6.3.5.5); glutaminase (EC 3.5.1.2). Genes: carA (SAMN04487996_109192, A0A1G7J6M4)
  hydrogencarbonate + L-glutamine + 2 ATP + H2O = carbamoyl phosphate + L-glutamate + 2 ADP + phosphate + 2 H(+) [RHEA:18633]
  L-glutamine + H2O = L-glutamate + NH4(+) [RHEA:15889]
Step 2 of 3: aspartate carbamoyltransferase (EC 2.1.3.2). Genes: pyrB (SAMN04487996_10342, A0A1G6Z7F5)
  carbamoyl phosphate + L-aspartate = N-carbamoyl-L-aspartate + phosphate + H(+) [RHEA:20013]

Sub-pathway: orotate from (S)-dihydroorotate (quinone route)
Step 1 of 1: dihydroorotate dehydrogenase (quinone) (EC 1.3.5.2). Genes: pyrD (SAMN04487996_12478, A0A1G7XQG2)
  (S)-dihydroorotate + a quinone = orotate + a quinol [RHEA:30187]

Sub-pathway: UMP from orotate
Step 1 of 2: orotate phosphoribosyltransferase (EC 2.4.2.10). Genes: pyrE (SAMN04487996_102164, A0A1G6XHG9)
  orotidine 5'-phosphate + diphosphate = orotate + 5-phospho-alpha-D-ribose 1-diphosphate [RHEA:10380]
Step 2 of 2: orotidine-5'-phosphate decarboxylase (EC 4.1.1.23). Genes: pyrF (SAMN04487996_104237, A0A1G7BL40)
  orotidine 5'-phosphate + H(+) = UMP + CO2 [RHEA:11596]
